Organism: Zoysia pacifica
Source: PlantRegMap (part 1 of 17)

Genes with the motif in their promoter (14811):
Zpz_sc00001.1.g00030.1.sm.mk Zpz_sc00001.1.g00060.1.es.mkhc Zpz_sc00001.1.g00120.1.sm.mk Zpz_sc00001.1.g00140.1.sm.mk Zpz_sc00001.1.g00170.1.am.mkhc Zpz_sc00001.1.g00190.1.am.mkhc Zpz_sc00001.1.g00200.1.am.mk Zpz_sc00001.1.g00210.1.sm.mkhc Zpz_sc00001.1.g00220.1.sm.mk Zpz_sc00001.1.g00240.1.am.mkhc Zpz_sc00001.1.g00250.1.am.mkhc Zpz_sc00001.1.g00320.1.sm.mk Zpz_sc00001.1.g00360.1.am.mk Zpz_sc00001.1.g00370.1.am.mk Zpz_sc00001.1.g00410.1.am.mkhc Zpz_sc00001.1.g00490.1.sm.mkhc Zpz_sc00001.1.g00510.1.sm.mkhc Zpz_sc00001.1.g00520.1.sm.mk Zpz_sc00001.1.g00580.1.sm.mk Zpz_sc00001.1.g00590.1.sm.mk Zpz_sc00001.1.g00630.1.am.mk Zpz_sc00001.1.g00650.1.sm.mkhc Zpz_sc00001.1.g00660.1.am.mkhc Zpz_sc00001.1.g00670.1.sm.mkhc Zpz_sc00001.1.g00730.1.sm.mkhc
Zpz_sc00001.1.g00760.1.sm.mkhc Zpz_sc00001.1.g00770.1.sm.mk Zpz_sc00001.1.g00780.1.sm.mk Zpz_sc00001.1.g00820.1.sm.mk Zpz_sc00001.1.g00840.1.am.mk Zpz_sc00001.1.g00870.1.sm.mkhc Zpz_sc00001.1.g00980.1.sm.mk Zpz_sc00001.1.g00990.1.sm.mkhc Zpz_sc00001.1.g01010.1.am.mk Zpz_sc00001.1.g01020.1.sm.mkhc Zpz_sc00001.1.g01060.1.sm.mkhc Zpz_sc00001.1.g01160.1.sm.mkhc Zpz_sc00001.1.g01200.1.am.mk Zpz_sc00001.1.g01230.1.sm.mkhc Zpz_sc00001.1.g01340.1.am.mk Zpz_sc00001.1.g01360.1.am.mk Zpz_sc00001.1.g01400.1.am.mk Zpz_sc00001.1.g01410.1.am.mkhc Zpz_sc00001.1.g01550.1.am.mk Zpz_sc00001.1.g01650.1.am.mk Zpz_sc00001.1.g01780.1.sm.mkhc Zpz_sc00001.1.g01810.1.sm.mk Zpz_sc00001.1.g01830.1.sm.mkhc Zpz_sc00001.1.g01910.1.sm.mkhc Zpz_sc00001.1.g01930.1.am.mk
Zpz_sc00001.1.g02000.1.am.mk Zpz_sc00001.1.g02010.1.sm.mkhc Zpz_sc00001.1.g02070.1.sm.mkhc Zpz_sc00001.1.g02160.1.sm.mkhc Zpz_sc00001.1.g02180.1.am.mk Zpz_sc00001.1.g02250.1.sm.mk Zpz_sc00001.1.g02270.1.sm.mk Zpz_sc00001.1.g02280.1.sm.mkhc Zpz_sc00001.1.g02300.1.am.mk Zpz_sc00001.1.g02330.1.sm.mk Zpz_sc00001.1.g02340.1.sm.mkhc Zpz_sc00001.1.g02400.1.sm.mk Zpz_sc00001.1.g02480.1.am.mk Zpz_sc00001.1.g02490.1.sm.mk Zpz_sc00001.1.g02540.1.sm.mkhc Zpz_sc00001.1.g02550.1.sm.mkhc Zpz_sc00001.1.g02560.1.am.mkhc Zpz_sc00001.1.g02600.1.sm.mk Zpz_sc00001.1.g02620.1.am.mk Zpz_sc00001.1.g02630.1.sm.mk Zpz_sc00001.1.g02650.1.sm.mkhc Zpz_sc00001.1.g02690.1.sm.mk Zpz_sc00001.1.g02770.1.am.mk Zpz_sc00001.1.g02810.1.sm.mk Zpz_sc00001.1.g02920.1.sm.mk
Zpz_sc00001.1.g02970.1.sm.mkhc Zpz_sc00001.1.g02990.1.sm.mkhc Zpz_sc00001.1.g03010.1.sm.mkhc Zpz_sc00001.1.g03020.1.am.mkhc Zpz_sc00001.1.g03050.1.am.mk Zpz_sc00001.1.g03060.1.am.mk Zpz_sc00001.1.g03200.1.sm.mk Zpz_sc00001.1.g03210.1.sm.mkhc Zpz_sc00001.1.g03220.1.am.mk Zpz_sc00001.1.g03260.1.am.mk Zpz_sc00001.1.g03270.1.sm.mkhc Zpz_sc00001.1.g03350.1.sm.mk Zpz_sc00001.1.g03360.1.am.mk Zpz_sc00002.1.g00080.1.am.mk Zpz_sc00002.1.g00090.1.sm.mk Zpz_sc00002.1.g00140.1.sm.mk Zpz_sc00002.1.g00150.1.am.mk Zpz_sc00002.1.g00220.1.sm.mk Zpz_sc00002.1.g00230.1.sm.mkhc Zpz_sc00002.1.g00260.1.sm.mk Zpz_sc00002.1.g00280.1.sm.mkhc Zpz_sc00002.1.g00330.1.sm.mk Zpz_sc00002.1.g00420.1.am.mk Zpz_sc00002.1.g00430.1.am.mk Zpz_sc00002.1.g00560.1.am.mkhc
Zpz_sc00002.1.g00600.1.sm.mk Zpz_sc00002.1.g00690.1.sm.mkhc Zpz_sc00002.1.g00720.1.am.mkhc Zpz_sc00002.1.g00730.1.am.mk Zpz_sc00002.1.g00740.1.am.mk Zpz_sc00002.1.g00760.1.am.mk Zpz_sc00002.1.g00770.1.am.mk Zpz_sc00002.1.g00780.1.sm.mkhc Zpz_sc00002.1.g00830.1.sm.mkhc Zpz_sc00002.1.g00840.1.sm.mkhc Zpz_sc00002.1.g00930.1.sm.mkhc Zpz_sc00002.1.g00960.1.sm.mk Zpz_sc00002.1.g00980.1.sm.mk Zpz_sc00002.1.g01040.1.sm.mk Zpz_sc00002.1.g01050.1.sm.mk Zpz_sc00002.1.g01110.1.am.mk Zpz_sc00002.1.g01140.1.am.mk Zpz_sc00002.1.g01160.1.sm.mk Zpz_sc00002.1.g01170.1.am.mk Zpz_sc00002.1.g01220.1.sm.mk Zpz_sc00002.1.g01280.1.am.mk Zpz_sc00002.1.g01380.1.am.mk Zpz_sc00002.1.g01390.1.am.mk Zpz_sc00002.1.g01410.1.am.mk Zpz_sc00002.1.g01480.1.am.mk
Zpz_sc00002.1.g01590.1.sm.mkhc Zpz_sc00002.1.g01670.1.sm.mkhc Zpz_sc00002.1.g01710.1.am.mk Zpz_sc00002.1.g01720.1.sm.mkhc Zpz_sc00002.1.g01770.1.am.mkhc Zpz_sc00002.1.g01780.1.sm.mk Zpz_sc00002.1.g01810.1.sm.mk Zpz_sc00003.1.g00020.1.sm.mk Zpz_sc00003.1.g00070.1.am.mk Zpz_sc00003.1.g00090.1.am.mk Zpz_sc00003.1.g00100.1.sm.mkhc Zpz_sc00003.1.g00190.1.am.mk Zpz_sc00003.1.g00250.1.sm.mk Zpz_sc00003.1.g00320.1.sm.mkhc Zpz_sc00003.1.g00330.1.sm.mk Zpz_sc00003.1.g00410.1.am.mk Zpz_sc00003.1.g00510.1.sm.mkhc Zpz_sc00003.1.g00590.1.sm.mk Zpz_sc00003.1.g00770.1.am.mk Zpz_sc00003.1.g00790.1.am.mk Zpz_sc00003.1.g00850.1.am.mk Zpz_sc00003.1.g00960.1.sm.mkhc Zpz_sc00003.1.g01010.1.am.mk Zpz_sc00003.1.g01110.1.am.mkhc Zpz_sc00003.1.g01120.1.sm.mkhc
Zpz_sc00003.1.g01180.1.am.mk Zpz_sc00003.1.g01190.1.am.mk Zpz_sc00003.1.g01200.1.sm.mkhc Zpz_sc00003.1.g01220.1.sm.mk Zpz_sc00003.1.g01230.1.am.mkhc Zpz_sc00003.1.g01250.1.sm.mkhc Zpz_sc00003.1.g01260.1.sm.mk Zpz_sc00003.1.g01300.1.sm.mkhc Zpz_sc00003.1.g01360.1.sm.mkhc Zpz_sc00003.1.g01450.1.am.mkhc Zpz_sc00003.1.g01490.1.sm.mk Zpz_sc00003.1.g01510.1.sm.mkhc Zpz_sc00003.1.g01680.1.sm.mkhc Zpz_sc00003.1.g01770.1.am.mk Zpz_sc00003.1.g01840.1.sm.mkhc Zpz_sc00003.1.g01890.1.sm.mk Zpz_sc00003.1.g01900.1.am.mk Zpz_sc00003.1.g01960.1.sm.mk Zpz_sc00003.1.g01970.1.sm.mkhc Zpz_sc00003.1.g02030.1.sm.mkhc Zpz_sc00003.1.g02040.1.sm.mkhc Zpz_sc00003.1.g02050.1.sm.mk Zpz_sc00003.1.g02090.1.sm.mkhc Zpz_sc00003.1.g02100.1.sm.mkhc Zpz_sc00003.1.g02110.1.sm.mk
Zpz_sc00003.1.g02120.1.am.mk Zpz_sc00003.1.g02170.1.am.mk Zpz_sc00003.1.g02180.1.am.mk Zpz_sc00004.1.g00020.1.am.mk Zpz_sc00004.1.g00030.1.am.mk Zpz_sc00004.1.g00070.1.am.mk Zpz_sc00004.1.g00220.1.sm.mkhc Zpz_sc00004.1.g00290.1.am.mk Zpz_sc00004.1.g00350.1.sm.mk Zpz_sc00004.1.g00360.1.sm.mkhc Zpz_sc00004.1.g00400.1.sm.mkhc Zpz_sc00004.1.g00540.1.am.mk Zpz_sc00004.1.g00590.1.am.mk Zpz_sc00004.1.g00620.1.am.mkhc Zpz_sc00004.1.g00660.1.sm.mk Zpz_sc00004.1.g00680.1.sm.mkhc Zpz_sc00004.1.g00690.1.sm.mk Zpz_sc00004.1.g00730.1.am.mk Zpz_sc00004.1.g00740.1.am.mk Zpz_sc00004.1.g00810.1.sm.mk Zpz_sc00004.1.g00920.1.am.mk Zpz_sc00004.1.g00930.1.sm.mk Zpz_sc00004.1.g00950.1.sm.mkhc Zpz_sc00004.1.g00970.1.sm.mk Zpz_sc00004.1.g01010.1.am.mkhc
Zpz_sc00004.1.g01040.1.sm.mkhc Zpz_sc00004.1.g01100.1.sm.mkhc Zpz_sc00004.1.g01130.1.sm.mkhc Zpz_sc00004.1.g01140.1.sm.mk Zpz_sc00004.1.g01150.1.am.mk Zpz_sc00004.1.g01320.1.am.mk Zpz_sc00004.1.g01350.1.am.mk Zpz_sc00004.1.g01410.1.sm.mkhc Zpz_sc00004.1.g01480.1.sm.mkhc Zpz_sc00004.1.g01550.1.am.mk Zpz_sc00004.1.g01590.1.am.mk Zpz_sc00004.1.g01600.1.sm.mk Zpz_sc00004.1.g01700.1.sm.mk Zpz_sc00004.1.g01710.1.am.mk Zpz_sc00004.1.g01720.1.am.mk Zpz_sc00004.1.g01790.1.sm.mkhc Zpz_sc00005.1.g00030.1.sm.mkhc Zpz_sc00005.1.g00060.1.am.mk Zpz_sc00005.1.g00070.1.am.mk Zpz_sc00005.1.g00080.1.sm.mk Zpz_sc00005.1.g00160.1.sm.mkhc Zpz_sc00005.1.g00210.1.sm.mkhc Zpz_sc00005.1.g00250.1.am.mkhc Zpz_sc00005.1.g00300.1.am.mk Zpz_sc00005.1.g00330.1.sm.mk
Zpz_sc00005.1.g00340.1.sm.mk Zpz_sc00005.1.g00400.1.sm.mkhc Zpz_sc00005.1.g00460.1.am.mk Zpz_sc00005.1.g00570.1.am.mk Zpz_sc00005.1.g00600.1.am.mk Zpz_sc00005.1.g00610.1.sm.mk Zpz_sc00005.1.g00690.1.am.mk Zpz_sc00006.1.g00080.1.sm.mkhc Zpz_sc00006.1.g00090.1.sm.mk Zpz_sc00006.1.g00300.1.am.mkhc Zpz_sc00006.1.g00310.1.am.mk Zpz_sc00006.1.g00350.1.am.mk Zpz_sc00006.1.g00380.1.am.mk Zpz_sc00006.1.g00410.1.am.mk Zpz_sc00006.1.g00420.1.sm.mkhc Zpz_sc00006.1.g00430.1.am.mk Zpz_sc00006.1.g00440.1.am.mk Zpz_sc00006.1.g00470.1.am.mkhc Zpz_sc00006.1.g00490.1.am.mk Zpz_sc00006.1.g00520.1.es.mkhc Zpz_sc00006.1.g00600.1.am.mk Zpz_sc00006.1.g00630.1.sm.mk Zpz_sc00007.1.g00020.1.am.mk Zpz_sc00007.1.g00120.1.am.mk Zpz_sc00007.1.g00130.1.am.mk
Zpz_sc00007.1.g00140.1.am.mk Zpz_sc00007.1.g00170.1.sm.mkhc Zpz_sc00007.1.g00240.1.sm.mkhc Zpz_sc00007.1.g00250.1.sm.mkhc Zpz_sc00007.1.g00260.1.am.mk Zpz_sc00007.1.g00370.1.am.mk Zpz_sc00007.1.g00380.1.am.mk Zpz_sc00007.1.g00390.1.am.mk Zpz_sc00007.1.g00440.1.am.mk Zpz_sc00007.1.g00470.1.sm.mk Zpz_sc00007.1.g00480.1.sm.mkhc Zpz_sc00007.1.g00500.1.am.mk Zpz_sc00007.1.g00600.1.sm.mk Zpz_sc00007.1.g00720.1.am.mk Zpz_sc00007.1.g00750.1.sm.mkhc Zpz_sc00007.1.g00760.1.sm.mkhc Zpz_sc00007.1.g00770.1.sm.mk Zpz_sc00007.1.g00810.1.sm.mk Zpz_sc00007.1.g00840.1.sm.mk Zpz_sc00007.1.g00920.1.am.mkhc Zpz_sc00007.1.g00930.1.sm.mk Zpz_sc00007.1.g00970.1.sm.mk Zpz_sc00007.1.g01060.1.sm.mkhc Zpz_sc00007.1.g01110.1.am.mk Zpz_sc00007.1.g01120.1.am.mk
Zpz_sc00007.1.g01170.1.sm.mk Zpz_sc00007.1.g01180.1.am.mk Zpz_sc00007.1.g01300.1.am.mk Zpz_sc00007.1.g01400.1.sm.mkhc Zpz_sc00007.1.g01410.1.sm.mk Zpz_sc00007.1.g01430.1.sm.mk Zpz_sc00007.1.g01450.1.sm.mkhc Zpz_sc00007.1.g01470.1.am.mk Zpz_sc00007.1.g01490.1.sm.mkhc Zpz_sc00007.1.g01500.1.sm.mkhc Zpz_sc00007.1.g01510.1.sm.mkhc Zpz_sc00007.1.g01580.1.sm.mk Zpz_sc00007.1.g01590.1.sm.mk Zpz_sc00007.1.g01640.1.sm.mkhc Zpz_sc00007.1.g01680.1.sm.mkhc Zpz_sc00007.1.g01730.1.sm.mkhc Zpz_sc00007.1.g01740.1.am.mk Zpz_sc00007.1.g01780.1.am.mk Zpz_sc00007.1.g01790.1.sm.mk Zpz_sc00007.1.g01800.1.sm.mkhc Zpz_sc00007.1.g01810.1.am.mk Zpz_sc00007.1.g01820.1.am.mk Zpz_sc00007.1.g01830.1.am.mk Zpz_sc00008.1.g00020.1.sm.mkhc Zpz_sc00008.1.g00050.1.sm.mk
Zpz_sc00008.1.g00070.1.am.mk Zpz_sc00008.1.g00080.1.am.mkhc Zpz_sc00008.1.g00150.1.sm.mk Zpz_sc00008.1.g00180.1.am.mkhc Zpz_sc00008.1.g00360.1.am.mk Zpz_sc00008.1.g00370.1.am.mk Zpz_sc00008.1.g00410.1.am.mk Zpz_sc00008.1.g00420.1.am.mk Zpz_sc00008.1.g00500.1.am.mk Zpz_sc00008.1.g00770.1.sm.mkhc Zpz_sc00008.1.g00800.1.sm.mkhc Zpz_sc00008.1.g00810.1.am.mkhc Zpz_sc00008.1.g00860.1.sm.mk Zpz_sc00008.1.g00870.1.am.mk Zpz_sc00008.1.g00910.1.am.mk Zpz_sc00008.1.g01030.1.sm.mkhc Zpz_sc00008.1.g01090.1.sm.mk Zpz_sc00008.1.g01110.1.am.mkhc Zpz_sc00008.1.g01130.1.am.mk Zpz_sc00008.1.g01220.1.sm.mk Zpz_sc00008.1.g01230.1.sm.mkhc Zpz_sc00008.1.g01260.1.am.mk Zpz_sc00008.1.g01300.1.am.mk Zpz_sc00008.1.g01310.1.sm.mkhc Zpz_sc00008.1.g01390.1.am.mk
Zpz_sc00008.1.g01430.1.sm.mkhc Zpz_sc00008.1.g01440.1.am.mk Zpz_sc00009.1.g00050.1.sm.mkhc Zpz_sc00009.1.g00070.1.am.mk Zpz_sc00009.1.g00110.1.am.mk Zpz_sc00009.1.g00190.1.am.mk Zpz_sc00009.1.g00290.1.sm.mk Zpz_sc00010.1.g00060.1.am.mk Zpz_sc00010.1.g00070.1.am.mk Zpz_sc00010.1.g00140.1.sm.mk Zpz_sc00010.1.g00150.1.am.mk Zpz_sc00010.1.g00190.1.am.mk Zpz_sc00010.1.g00330.1.am.mk Zpz_sc00010.1.g00350.1.am.mk Zpz_sc00010.1.g00390.1.am.mk Zpz_sc00010.1.g00460.1.sm.mkhc Zpz_sc00011.1.g00110.1.am.mkhc Zpz_sc00011.1.g00120.1.am.mk Zpz_sc00011.1.g00130.1.am.mk Zpz_sc00011.1.g00160.1.am.mk Zpz_sc00011.1.g00270.1.am.mkhc Zpz_sc00011.1.g00280.1.am.mk Zpz_sc00011.1.g00290.1.sm.mkhc Zpz_sc00011.1.g00320.1.sm.mk Zpz_sc00011.1.g00340.1.sm.mkhc
Zpz_sc00011.1.g00360.1.am.mk Zpz_sc00011.1.g00390.1.am.mk Zpz_sc00011.1.g00410.1.am.mk Zpz_sc00011.1.g00450.1.sm.mk Zpz_sc00011.1.g00540.1.am.mk Zpz_sc00011.1.g00560.1.am.mk Zpz_sc00011.1.g00580.1.sm.mk Zpz_sc00011.1.g00600.1.am.mk Zpz_sc00011.1.g00660.1.sm.mk Zpz_sc00011.1.g00690.1.sm.mkhc Zpz_sc00011.1.g00710.1.am.mk Zpz_sc00011.1.g00760.1.sm.mk Zpz_sc00011.1.g00770.1.sm.mkhc Zpz_sc00011.1.g00810.1.es.mkhc Zpz_sc00011.1.g00840.1.es.mkhc Zpz_sc00012.1.g00180.1.sm.mkhc Zpz_sc00012.1.g00240.1.sm.mkhc Zpz_sc00012.1.g00310.1.sm.mk Zpz_sc00012.1.g00340.1.am.mk Zpz_sc00012.1.g00360.1.sm.mk Zpz_sc00012.1.g00390.1.am.mk Zpz_sc00012.1.g00440.1.am.mkhc Zpz_sc00012.1.g00500.1.sm.mk Zpz_sc00012.1.g00540.1.am.mkhc Zpz_sc00012.1.g00550.1.am.mk
Zpz_sc00012.1.g00620.1.am.mk Zpz_sc00012.1.g00750.1.am.mk Zpz_sc00012.1.g00760.1.am.mk Zpz_sc00012.1.g00770.1.sm.mkhc Zpz_sc00012.1.g00790.1.sm.mk Zpz_sc00012.1.g00840.1.sm.mkhc Zpz_sc00013.1.g00020.1.sm.mkhc Zpz_sc00013.1.g00050.1.sm.mkhc Zpz_sc00013.1.g00090.1.am.mkhc Zpz_sc00013.1.g00100.1.sm.mkhc Zpz_sc00013.1.g00110.1.sm.mkhc Zpz_sc00013.1.g00180.1.sm.mk Zpz_sc00013.1.g00200.1.am.mk Zpz_sc00013.1.g00230.1.am.mkhc Zpz_sc00013.1.g00260.1.am.mk Zpz_sc00013.1.g00270.1.am.mkhc Zpz_sc00013.1.g00280.1.sm.mkhc Zpz_sc00013.1.g00380.1.sm.mkhc Zpz_sc00013.1.g00390.1.sm.mkhc Zpz_sc00013.1.g00500.1.am.mk Zpz_sc00013.1.g00510.1.sm.mk Zpz_sc00013.1.g00520.1.am.mk Zpz_sc00013.1.g00540.1.sm.mkhc Zpz_sc00013.1.g00570.1.am.mk Zpz_sc00013.1.g00590.1.sm.mkhc
Zpz_sc00013.1.g00610.1.sm.mk Zpz_sc00013.1.g00620.1.am.mk Zpz_sc00013.1.g00630.1.am.mk Zpz_sc00013.1.g00660.1.sm.mkhc Zpz_sc00013.1.g00710.1.sm.mkhc Zpz_sc00013.1.g00730.1.am.mkhc Zpz_sc00013.1.g00830.1.sm.mkhc Zpz_sc00013.1.g00840.1.sm.mk Zpz_sc00013.1.g00920.1.sm.mkhc Zpz_sc00013.1.g00960.1.am.mkhc Zpz_sc00013.1.g00970.1.am.mk Zpz_sc00013.1.g00990.1.sm.mk Zpz_sc00013.1.g01000.1.am.mk Zpz_sc00013.1.g01010.1.sm.mk Zpz_sc00013.1.g01020.1.sm.mk Zpz_sc00013.1.g01030.1.sm.mk Zpz_sc00013.1.g01120.1.sm.mk Zpz_sc00013.1.g01150.1.am.mk Zpz_sc00013.1.g01170.1.am.mk Zpz_sc00013.1.g01230.1.sm.mk Zpz_sc00013.1.g01280.1.sm.mk Zpz_sc00013.1.g01420.1.sm.mk Zpz_sc00013.1.g01450.1.sm.mkhc Zpz_sc00014.1.g00040.1.es.mkhc Zpz_sc00014.1.g00120.1.am.mk
Zpz_sc00014.1.g00160.1.am.mk Zpz_sc00014.1.g00170.1.sm.mk Zpz_sc00014.1.g00180.1.sm.mk Zpz_sc00014.1.g00220.1.am.mk Zpz_sc00014.1.g00290.1.am.mk Zpz_sc00014.1.g00330.1.sm.mkhc Zpz_sc00014.1.g00520.1.am.mk Zpz_sc00014.1.g00550.1.am.mk Zpz_sc00014.1.g00660.1.am.mk Zpz_sc00014.1.g00680.1.am.mk Zpz_sc00014.1.g00700.1.sm.mkhc Zpz_sc00015.1.g00070.1.am.mk Zpz_sc00015.1.g00100.1.am.mkhc Zpz_sc00015.1.g00110.1.sm.mkhc Zpz_sc00015.1.g00230.1.sm.mkhc Zpz_sc00015.1.g00280.1.am.mkhc Zpz_sc00015.1.g00300.1.sm.mkhc Zpz_sc00015.1.g00340.1.sm.mkhc Zpz_sc00015.1.g00360.1.sm.mk Zpz_sc00015.1.g00390.1.sm.mk Zpz_sc00015.1.g00400.1.am.mk Zpz_sc00015.1.g00430.1.am.mkhc Zpz_sc00015.1.g00440.1.sm.mk Zpz_sc00015.1.g00460.1.am.mk Zpz_sc00015.1.g00480.1.sm.mk
Zpz_sc00015.1.g00540.1.sm.mk Zpz_sc00015.1.g00550.1.am.mk Zpz_sc00015.1.g00560.1.sm.mk Zpz_sc00015.1.g00570.1.sm.mkhc Zpz_sc00015.1.g00590.1.sm.mkhc Zpz_sc00015.1.g00600.1.sm.mk Zpz_sc00015.1.g00680.1.am.mkhc Zpz_sc00015.1.g00700.1.am.mk Zpz_sc00015.1.g00710.1.am.mkhc Zpz_sc00015.1.g00720.1.sm.mkhc Zpz_sc00015.1.g00730.1.sm.mk Zpz_sc00015.1.g00770.1.am.mk Zpz_sc00015.1.g00840.1.sm.mk Zpz_sc00015.1.g00940.1.sm.mk Zpz_sc00015.1.g00960.1.am.mk Zpz_sc00015.1.g00970.1.am.mk Zpz_sc00015.1.g00990.1.sm.mk Zpz_sc00015.1.g01000.1.am.mk Zpz_sc00015.1.g01020.1.sm.mkhc Zpz_sc00015.1.g01040.1.am.mk Zpz_sc00015.1.g01070.1.sm.mkhc Zpz_sc00015.1.g01080.1.am.mk Zpz_sc00015.1.g01130.1.sm.mk Zpz_sc00016.1.g00030.1.sm.mkhc Zpz_sc00016.1.g00040.1.am.mk
Zpz_sc00016.1.g00050.1.am.mk Zpz_sc00016.1.g00080.1.sm.mk Zpz_sc00016.1.g00090.1.sm.mkhc Zpz_sc00016.1.g00130.1.sm.mkhc Zpz_sc00016.1.g00140.1.sm.mk Zpz_sc00016.1.g00150.1.sm.mk Zpz_sc00016.1.g00190.1.sm.mk Zpz_sc00016.1.g00210.1.sm.mkhc Zpz_sc00016.1.g00230.1.sm.mkhc Zpz_sc00016.1.g00240.1.am.mk Zpz_sc00016.1.g00270.1.sm.mk Zpz_sc00016.1.g00290.1.sm.mkhc Zpz_sc00016.1.g00310.1.am.mkhc Zpz_sc00016.1.g00350.1.sm.mk Zpz_sc00016.1.g00390.1.sm.mk Zpz_sc00016.1.g00440.1.sm.mkhc Zpz_sc00016.1.g00470.1.am.mk Zpz_sc00016.1.g00480.1.am.mk Zpz_sc00016.1.g00500.1.sm.mk Zpz_sc00016.1.g00540.1.sm.mkhc Zpz_sc00016.1.g00580.1.am.mk Zpz_sc00016.1.g00600.1.am.mk Zpz_sc00016.1.g00780.1.am.mk Zpz_sc00016.1.g00870.1.sm.mkhc Zpz_sc00016.1.g00940.1.sm.mkhc
Zpz_sc00016.1.g00950.1.sm.mkhc Zpz_sc00016.1.g00980.1.am.mkhc Zpz_sc00016.1.g01040.1.am.mk Zpz_sc00016.1.g01060.1.sm.mkhc Zpz_sc00016.1.g01100.1.sm.mk Zpz_sc00016.1.g01130.1.sm.mk Zpz_sc00016.1.g01140.1.sm.mk Zpz_sc00016.1.g01160.1.sm.mkhc Zpz_sc00016.1.g01170.1.sm.mk Zpz_sc00016.1.g01220.1.am.mk Zpz_sc00016.1.g01240.1.am.mk Zpz_sc00016.1.g01260.1.sm.mkhc Zpz_sc00016.1.g01280.1.am.mkhc Zpz_sc00016.1.g01320.1.sm.mk Zpz_sc00016.1.g01330.1.am.mk Zpz_sc00016.1.g01360.1.am.mk Zpz_sc00016.1.g01400.1.am.mk Zpz_sc00016.1.g01410.1.sm.mk Zpz_sc00016.1.g01480.1.sm.mk Zpz_sc00016.1.g01490.1.sm.mkhc Zpz_sc00016.1.g01510.1.sm.mk Zpz_sc00016.1.g01530.1.am.mk Zpz_sc00017.1.g00060.1.sm.mk Zpz_sc00017.1.g00090.1.am.mk Zpz_sc00017.1.g00130.1.sm.mkhc
Zpz_sc00017.1.g00250.1.sm.mkhc Zpz_sc00017.1.g00340.1.am.mkhc Zpz_sc00017.1.g00350.1.sm.mkhc Zpz_sc00017.1.g00360.1.sm.mkhc Zpz_sc00017.1.g00440.1.am.mkhc Zpz_sc00017.1.g00450.1.sm.mk Zpz_sc00017.1.g00460.1.sm.mk Zpz_sc00017.1.g00490.1.am.mk Zpz_sc00017.1.g00510.1.sm.mkhc Zpz_sc00017.1.g00540.1.am.mk Zpz_sc00017.1.g00560.1.am.mk Zpz_sc00017.1.g00630.1.am.mkhc Zpz_sc00017.1.g00680.1.am.mk Zpz_sc00017.1.g00720.1.am.mk Zpz_sc00017.1.g00730.1.sm.mk Zpz_sc00017.1.g00750.1.sm.mkhc Zpz_sc00017.1.g00800.1.sm.mkhc Zpz_sc00017.1.g00850.1.sm.mkhc Zpz_sc00017.1.g00950.1.am.mk Zpz_sc00017.1.g00960.1.am.mk Zpz_sc00017.1.g01070.1.sm.mkhc Zpz_sc00017.1.g01130.1.sm.mk Zpz_sc00017.1.g01140.1.sm.mkhc Zpz_sc00017.1.g01150.1.am.mk Zpz_sc00017.1.g01210.1.am.mk
Zpz_sc00017.1.g01250.1.sm.mkhc Zpz_sc00017.1.g01270.1.sm.mkhc Zpz_sc00017.1.g01310.1.am.mk Zpz_sc00017.1.g01420.1.am.mkhc Zpz_sc00017.1.g01430.1.sm.mkhc Zpz_sc00017.1.g01440.1.am.mk Zpz_sc00017.1.g01460.1.am.mk Zpz_sc00017.1.g01500.1.sm.mkhc Zpz_sc00018.1.g00120.1.am.mk Zpz_sc00018.1.g00150.1.am.mk Zpz_sc00018.1.g00200.1.sm.mk Zpz_sc00018.1.g00220.1.sm.mkhc Zpz_sc00018.1.g00230.1.am.mk Zpz_sc00018.1.g00360.1.sm.mkhc Zpz_sc00018.1.g00380.1.am.mk Zpz_sc00018.1.g00390.1.sm.mkhc Zpz_sc00018.1.g00420.1.am.mk Zpz_sc00018.1.g00450.1.sm.mk Zpz_sc00018.1.g00510.1.sm.mkhc Zpz_sc00018.1.g00570.1.am.mk Zpz_sc00018.1.g00650.1.am.mkhc Zpz_sc00018.1.g00660.1.sm.mk Zpz_sc00018.1.g00720.1.am.mk Zpz_sc00018.1.g00780.1.am.mk Zpz_sc00018.1.g00800.1.am.mk
Zpz_sc00018.1.g00850.1.sm.mkhc Zpz_sc00019.1.g00080.1.sm.mkhc Zpz_sc00019.1.g00200.1.am.mk Zpz_sc00019.1.g00220.1.am.mkhc Zpz_sc00019.1.g00340.1.am.mkhc Zpz_sc00019.1.g00480.1.sm.mk Zpz_sc00020.1.g00010.1.am.mk Zpz_sc00020.1.g00030.1.am.mk Zpz_sc00020.1.g00040.1.sm.mkhc Zpz_sc00020.1.g00060.1.sm.mkhc Zpz_sc00020.1.g00140.1.sm.mkhc Zpz_sc00020.1.g00170.1.am.mk Zpz_sc00020.1.g00280.1.sm.mkhc Zpz_sc00020.1.g00290.1.am.mk Zpz_sc00020.1.g00300.1.sm.mkhc Zpz_sc00020.1.g00340.1.sm.mk Zpz_sc00020.1.g00400.1.am.mk Zpz_sc00020.1.g00420.1.am.mk Zpz_sc00020.1.g00450.1.am.mk Zpz_sc00020.1.g00460.1.am.mk Zpz_sc00020.1.g00470.1.sm.mkhc Zpz_sc00020.1.g00540.1.am.mkhc Zpz_sc00020.1.g00550.1.sm.mkhc Zpz_sc00020.1.g00590.1.am.mk Zpz_sc00020.1.g00600.1.sm.mk
Zpz_sc00020.1.g00610.1.sm.mkhc Zpz_sc00020.1.g00630.1.am.mk Zpz_sc00020.1.g00640.1.sm.mkhc Zpz_sc00020.1.g00690.1.am.mkhc Zpz_sc00020.1.g00720.1.sm.mkhc Zpz_sc00020.1.g00730.1.sm.mkhc Zpz_sc00020.1.g00740.1.sm.mk Zpz_sc00020.1.g00780.1.sm.mkhc Zpz_sc00020.1.g00800.1.am.mk Zpz_sc00020.1.g00820.1.am.mk Zpz_sc00020.1.g00850.1.sm.mkhc Zpz_sc00020.1.g00930.1.am.mk Zpz_sc00020.1.g00960.1.sm.mk Zpz_sc00020.1.g00970.1.sm.mkhc Zpz_sc00020.1.g01000.1.sm.mkhc Zpz_sc00020.1.g01020.1.sm.mkhc Zpz_sc00020.1.g01030.1.am.mk Zpz_sc00020.1.g01080.1.sm.mkhc Zpz_sc00020.1.g01090.1.sm.mk Zpz_sc00020.1.g01150.1.am.mk Zpz_sc00020.1.g01160.1.am.mk Zpz_sc00020.1.g01170.1.am.mk Zpz_sc00020.1.g01180.1.sm.mk Zpz_sc00020.1.g01200.1.am.mk Zpz_sc00021.1.g00010.1.sm.mk
Zpz_sc00021.1.g00060.1.am.mk Zpz_sc00021.1.g00100.1.am.mk Zpz_sc00021.1.g00240.1.sm.mk Zpz_sc00021.1.g00280.1.sm.mk Zpz_sc00021.1.g00410.1.am.mk Zpz_sc00021.1.g00460.1.sm.mk Zpz_sc00021.1.g00530.1.am.mk Zpz_sc00021.1.g00640.1.sm.mk Zpz_sc00021.1.g00660.1.sm.mk Zpz_sc00021.1.g00670.1.sm.mkhc Zpz_sc00021.1.g00700.1.am.mk Zpz_sc00022.1.g00150.1.sm.mk Zpz_sc00022.1.g00200.1.am.mk Zpz_sc00022.1.g00210.1.am.mk Zpz_sc00022.1.g00220.1.sm.mk Zpz_sc00022.1.g00290.1.sm.mkhc Zpz_sc00022.1.g00350.1.sm.mk Zpz_sc00022.1.g00380.1.sm.mkhc Zpz_sc00022.1.g00420.1.am.mk Zpz_sc00022.1.g00510.1.sm.mkhc Zpz_sc00022.1.g00520.1.am.mk Zpz_sc00022.1.g00530.1.am.mk Zpz_sc00022.1.g00590.1.sm.mkhc Zpz_sc00022.1.g00620.1.sm.mk Zpz_sc00022.1.g00640.1.sm.mk
Zpz_sc00022.1.g00660.1.am.mkhc Zpz_sc00022.1.g00710.1.am.mk Zpz_sc00022.1.g00720.1.sm.mk Zpz_sc00022.1.g00740.1.sm.mkhc Zpz_sc00022.1.g00760.1.sm.mk Zpz_sc00022.1.g00770.1.am.mkhc Zpz_sc00022.1.g00820.1.sm.mkhc Zpz_sc00022.1.g00910.1.sm.mkhc Zpz_sc00022.1.g00920.1.sm.mk Zpz_sc00022.1.g00940.1.sm.mk Zpz_sc00022.1.g00950.1.sm.mkhc Zpz_sc00022.1.g00990.1.sm.mkhc Zpz_sc00023.1.g00050.1.sm.mkhc Zpz_sc00023.1.g00110.1.am.mk Zpz_sc00023.1.g00170.1.am.mk Zpz_sc00023.1.g00360.1.sm.mkhc Zpz_sc00024.1.g00010.1.sm.mkhc Zpz_sc00024.1.g00020.1.am.mk Zpz_sc00024.1.g00040.1.am.mk Zpz_sc00024.1.g00050.1.am.mk Zpz_sc00024.1.g00100.1.am.mk Zpz_sc00024.1.g00150.1.am.mk Zpz_sc00024.1.g00170.1.am.mk Zpz_sc00024.1.g00210.1.am.mk Zpz_sc00024.1.g00220.1.am.mk
Zpz_sc00024.1.g00240.1.sm.mk Zpz_sc00024.1.g00350.1.am.mkhc Zpz_sc00024.1.g00420.1.sm.mk Zpz_sc00024.1.g00430.1.sm.mk Zpz_sc00024.1.g00440.1.sm.mkhc Zpz_sc00024.1.g00480.1.am.mkhc Zpz_sc00024.1.g00500.1.sm.mk Zpz_sc00024.1.g00510.1.am.mk Zpz_sc00024.1.g00520.1.sm.mk Zpz_sc00024.1.g00550.1.am.mkhc Zpz_sc00024.1.g00560.1.sm.mkhc Zpz_sc00024.1.g00650.1.sm.mkhc Zpz_sc00024.1.g00680.1.sm.mk Zpz_sc00024.1.g00700.1.am.mk Zpz_sc00024.1.g00710.1.am.mk Zpz_sc00025.1.g00100.1.am.mk Zpz_sc00025.1.g00150.1.sm.mkhc Zpz_sc00025.1.g00260.1.sm.mkhc Zpz_sc00025.1.g00270.1.am.mk Zpz_sc00025.1.g00390.1.am.mk Zpz_sc00025.1.g00410.1.am.mk Zpz_sc00025.1.g00490.1.sm.mkhc Zpz_sc00026.1.g00020.1.am.mkhc Zpz_sc00026.1.g00030.1.am.mk Zpz_sc00026.1.g00060.1.sm.mkhc
Zpz_sc00026.1.g00200.1.am.mk Zpz_sc00026.1.g00250.1.sm.mk Zpz_sc00026.1.g00260.1.sm.mkhc Zpz_sc00026.1.g00290.1.sm.mkhc Zpz_sc00026.1.g00410.1.am.mk Zpz_sc00026.1.g00420.1.sm.mkhc Zpz_sc00026.1.g00460.1.sm.mkhc Zpz_sc00026.1.g00470.1.am.mk Zpz_sc00026.1.g00500.1.am.mkhc Zpz_sc00026.1.g00510.1.sm.mk Zpz_sc00026.1.g00540.1.am.mk Zpz_sc00026.1.g00550.1.sm.mk Zpz_sc00026.1.g00630.1.sm.mk Zpz_sc00026.1.g00760.1.am.mk Zpz_sc00026.1.g00780.1.am.mkhc Zpz_sc00026.1.g00840.1.sm.mkhc Zpz_sc00026.1.g00890.1.am.mk Zpz_sc00026.1.g00970.1.sm.mkhc Zpz_sc00026.1.g01120.1.am.mk Zpz_sc00026.1.g01130.1.am.mk Zpz_sc00026.1.g01170.1.sm.mkhc Zpz_sc00026.1.g01210.1.sm.mkhc Zpz_sc00026.1.g01230.1.am.mk Zpz_sc00027.1.g00040.1.am.mk Zpz_sc00027.1.g00050.1.am.mk
Zpz_sc00027.1.g00080.1.sm.mkhc Zpz_sc00027.1.g00130.1.sm.mk Zpz_sc00027.1.g00180.1.sm.mkhc Zpz_sc00027.1.g00210.1.am.mk Zpz_sc00027.1.g00250.1.sm.mk Zpz_sc00027.1.g00420.1.am.mk Zpz_sc00027.1.g00480.1.am.mk Zpz_sc00027.1.g00530.1.sm.mkhc Zpz_sc00027.1.g00570.1.sm.mkhc Zpz_sc00027.1.g00580.1.sm.mk Zpz_sc00027.1.g00640.1.sm.mk Zpz_sc00027.1.g00700.1.sm.mk Zpz_sc00027.1.g00730.1.sm.mkhc Zpz_sc00027.1.g00810.1.sm.mk Zpz_sc00027.1.g00820.1.sm.mkhc Zpz_sc00027.1.g00840.1.sm.mkhc Zpz_sc00027.1.g00860.1.am.mk Zpz_sc00027.1.g00870.1.am.mk Zpz_sc00027.1.g00990.1.sm.mk Zpz_sc00027.1.g01060.1.sm.mkhc Zpz_sc00028.1.g00010.1.sm.mk Zpz_sc00028.1.g00270.1.sm.mk Zpz_sc00028.1.g00340.1.sm.mk Zpz_sc00028.1.g00350.1.am.mk Zpz_sc00028.1.g00380.1.am.mk
Zpz_sc00028.1.g00400.1.sm.mk Zpz_sc00028.1.g00410.1.sm.mk Zpz_sc00028.1.g00430.1.am.mk Zpz_sc00029.1.g00010.1.sm.mk Zpz_sc00029.1.g00080.1.am.mk Zpz_sc00029.1.g00210.1.am.mkhc Zpz_sc00029.1.g00250.1.sm.mkhc Zpz_sc00029.1.g00270.1.sm.mkhc Zpz_sc00029.1.g00310.1.es.mkhc Zpz_sc00029.1.g00320.1.sm.mkhc Zpz_sc00029.1.g00340.1.am.mk Zpz_sc00029.1.g00350.1.am.mk Zpz_sc00029.1.g00380.1.am.mkhc Zpz_sc00029.1.g00400.1.sm.mkhc Zpz_sc00029.1.g00410.1.sm.mkhc Zpz_sc00029.1.g00420.1.sm.mk Zpz_sc00029.1.g00450.1.am.mk Zpz_sc00029.1.g00460.1.sm.mk Zpz_sc00029.1.g00470.1.am.mk Zpz_sc00029.1.g00480.1.sm.mk Zpz_sc00029.1.g00530.1.sm.mk Zpz_sc00029.1.g00590.1.sm.mkhc Zpz_sc00029.1.g00600.1.sm.mkhc Zpz_sc00029.1.g00610.1.am.mk Zpz_sc00029.1.g00620.1.sm.mkhc
Zpz_sc00029.1.g00640.1.am.mkhc Zpz_sc00029.1.g00650.1.am.mk Zpz_sc00029.1.g00660.1.sm.mk Zpz_sc00029.1.g00710.1.am.mk Zpz_sc00029.1.g00720.1.sm.mk Zpz_sc00029.1.g00760.1.sm.mkhc Zpz_sc00029.1.g00820.1.sm.mk Zpz_sc00029.1.g00860.1.sm.mkhc Zpz_sc00029.1.g00870.1.am.mk Zpz_sc00029.1.g00920.1.sm.mk Zpz_sc00029.1.g00930.1.am.mk Zpz_sc00029.1.g00940.1.sm.mk Zpz_sc00029.1.g00950.1.sm.mkhc Zpz_sc00029.1.g01030.1.am.mk Zpz_sc00029.1.g01060.1.es.mkhc Zpz_sc00030.1.g00010.1.sm.mkhc Zpz_sc00030.1.g00060.1.sm.mk Zpz_sc00030.1.g00080.1.am.mk Zpz_sc00030.1.g00090.1.sm.mk Zpz_sc00030.1.g00200.1.am.mk Zpz_sc00030.1.g00250.1.sm.mkhc Zpz_sc00030.1.g00360.1.sm.mkhc Zpz_sc00030.1.g00370.1.sm.mk Zpz_sc00030.1.g00420.1.sm.mk Zpz_sc00030.1.g00440.1.am.mk
Zpz_sc00030.1.g00460.1.am.mk Zpz_sc00030.1.g00540.1.am.mk Zpz_sc00030.1.g00600.1.sm.mk Zpz_sc00030.1.g00630.1.sm.mkhc Zpz_sc00030.1.g00640.1.am.mkhc Zpz_sc00030.1.g00650.1.sm.mk Zpz_sc00030.1.g00660.1.sm.mk Zpz_sc00030.1.g00670.1.am.mk Zpz_sc00030.1.g00700.1.sm.mk Zpz_sc00030.1.g00730.1.am.mk Zpz_sc00030.1.g00840.1.am.mk Zpz_sc00030.1.g00990.1.sm.mkhc Zpz_sc00031.1.g00010.1.am.mk Zpz_sc00031.1.g00030.1.sm.mkhc Zpz_sc00031.1.g00050.1.sm.mk Zpz_sc00031.1.g00070.1.sm.mk Zpz_sc00031.1.g00170.1.sm.mkhc Zpz_sc00031.1.g00260.1.am.mk Zpz_sc00031.1.g00290.1.sm.mkhc Zpz_sc00031.1.g00330.1.sm.mkhc Zpz_sc00031.1.g00370.1.sm.mkhc Zpz_sc00031.1.g00380.1.sm.mkhc Zpz_sc00031.1.g00450.1.sm.mkhc Zpz_sc00031.1.g00670.1.am.mk Zpz_sc00031.1.g00750.1.sm.mk
Zpz_sc00031.1.g00770.1.sm.mk Zpz_sc00031.1.g00850.1.sm.mk Zpz_sc00031.1.g00860.1.sm.mk Zpz_sc00031.1.g00870.1.es.mkhc Zpz_sc00031.1.g00930.1.am.mk Zpz_sc00031.1.g01000.1.sm.mkhc Zpz_sc00031.1.g01090.1.am.mk Zpz_sc00031.1.g01160.1.sm.mkhc Zpz_sc00031.1.g01170.1.am.mk Zpz_sc00031.1.g01180.1.am.mk Zpz_sc00031.1.g01190.1.sm.mk Zpz_sc00032.1.g00010.1.am.mk Zpz_sc00032.1.g00040.1.sm.mk Zpz_sc00032.1.g00080.1.am.mk Zpz_sc00032.1.g00090.1.sm.mk Zpz_sc00032.1.g00170.1.sm.mkhc Zpz_sc00032.1.g00190.1.sm.mk Zpz_sc00032.1.g00210.1.am.mkhc Zpz_sc00032.1.g00240.1.am.mk Zpz_sc00032.1.g00270.1.sm.mk Zpz_sc00032.1.g00290.1.sm.mkhc Zpz_sc00032.1.g00300.1.am.mk Zpz_sc00032.1.g00330.1.am.mk Zpz_sc00032.1.g00340.1.am.mk Zpz_sc00032.1.g00420.1.sm.mk
Zpz_sc00032.1.g00470.1.am.mk Zpz_sc00032.1.g00480.1.sm.mkhc Zpz_sc00032.1.g00560.1.sm.mkhc Zpz_sc00032.1.g00630.1.am.mkhc Zpz_sc00032.1.g00690.1.am.mk Zpz_sc00032.1.g00700.1.am.mkhc Zpz_sc00032.1.g00710.1.am.mkhc Zpz_sc00032.1.g00750.1.am.mk Zpz_sc00032.1.g00760.1.sm.mkhc Zpz_sc00032.1.g00770.1.am.mk Zpz_sc00032.1.g00830.1.am.mk Zpz_sc00033.1.g00010.1.am.mk Zpz_sc00033.1.g00020.1.sm.mkhc Zpz_sc00033.1.g00040.1.am.mk Zpz_sc00033.1.g00060.1.am.mk Zpz_sc00033.1.g00240.1.sm.mk Zpz_sc00033.1.g00250.1.am.mk Zpz_sc00033.1.g00270.1.am.mk Zpz_sc00033.1.g00330.1.am.mk Zpz_sc00033.1.g00360.1.am.mk Zpz_sc00033.1.g00380.1.sm.mkhc Zpz_sc00033.1.g00420.1.sm.mk Zpz_sc00033.1.g00480.1.am.mk Zpz_sc00033.1.g00500.1.sm.mkhc Zpz_sc00033.1.g00630.1.sm.mkhc

Regulon: Zpz_sc00113.1.g00680.1.am.mk targets
